inositol diphosphates biosynthesis

Organism: Oryza glaberrima
Source: OglaberrimaCyc enzyme list, placed on PMN pathways by enzyme name (computationally predicted pathway/genome database)

Identifier: PWY-6369
Synonyms: diphosphorylated inositol polyphosphates biosynthesis; inositol pyrophosphates biosynthesis
Pathway class: Cyclitol Biosynthesis
Evidence in the reference record: computational

Summary (from the reference record of this pathway):
In the early 1990s, two groups working independently discovered a novel subgroup of the inositol phosphate signaling family in which diphosphate groups are added to D-myo-inositol 1,3,4,5,6-pentakisphosphate and 1D-myo-inositol 1,2,3,4,5,6-hexakisphosphate [PMID 8440693, 8382679], forming compounds that are now known as "inositol pyrophosphates" or "diphosphoinositol polyphosphates" [PMID 16429326]. These molecules have been reported to be involved in the regulation of vesicle trafficking [PMID 12391334], transcription [PMID 12828642], chemotaxis [PMID 13678580], telomere maintenance [PMID 15561716, 15665079], apoptosis [PMID 15533939, 11337497], and DNA repair [PMID 11851397], and to mediate environmental stress responses [PMID 11956213, 15316027, 15342793, 15936174].

The concentration of the molecules appear to be tightly regulated with an extremely rapid turnover [PMID 19326391]. By inhibiting the enzymes that remove the pyrophosphate groups (encoded by NUDT3, NUDT4, NUDT10 and NUDT11) it was possible to calculate that their cellular pools were normally turning over at least 10 times every 40 min [PMID 8343137].

The pathway that leads to the biosynthesis of inositol pyrophosphates has been illucidated. Two main classes of enzymes are involved in yeast and mammals: 5-kinases (encoded in mammals by IP6K1, IP6K2 and IP6K3, and in yeast by KcsI) [PMID 10574768, 11502751] and 1/3 kinases (encoded in mammals by PPIP5K1 and PPIP5K2 and in yeast by Vip1) [PMID 17412958, 18981179].

All of these enzymes can phosphorylate 1D-myo-inositol 1,2,3,4,5,6-hexakisphosphate, generating either 1D-myoinositol 5-diphosphate 1,2,3,4,6-pentakisphosphate (in the case of IP6K) or a mixture of 1D-myo-inositol 1-diphosphate 2,3,4,5,6-pentakisphosphate and 1D-myo-inositol 3-diphosphate 1,2,4,5,6-pentakisphosphate (in the case of PPIP5K). These compounds, which contain a single pyrophosphate, are also known simply as InsP7. In addition, each enzyme class can continue to phosphorylate the product of the other enzyme class, resulting in a mixture of 1D-myo-inositol 1,5-bis(diphosphate) 2,3,4,6-tetrakisphosphate and 3,5-bisdiphosphoinositol-1D-myo-inositol 2,3,4,6-tetrakisphosphate, also known as InsP8 [PMID 18981179].

Another inositol pyrophosphate that is found in cells is a diphospho-1D-myo-inositol tetrakisphosphate, whose exact stereomeric structure has not been defined yet. This compound is synthesized from D-myo-inositol 1,3,4,5,6-pentakisphosphate by the three IP6K [PMID 10827188], as well as the inositol 1,3,4,6-tetrakisphosphate 5-kinase (IPMK) [PMID 11226235].

Reactions in order:
1. ATP + D-myo-inositol 1,3,4,5,6-pentakisphosphate => ADP + phytate + H+ (EC 2.7.1.158; RXN-7163)
   enzyme: inositol-1,3,4,5,6-pentakisphosphate 2-kinase, encoded by ORGLA04G0246000
2. ATP + phytate => ADP + 1D-myoinositol 5-diphosphate 1,2,3,4,6-pentakisphosphate (EC 2.7.4.21; 2.7.1.152-RXN)
   enzyme: inositol hexakisphosphate kinase, encoded by ORGLA04G0281900, ORGLA03G0286000, ORGLA01G0269800
3. 1D-myoinositol 5-diphosphate 1,2,3,4,6-pentakisphosphate + ATP => 3,5-bisdiphosphoinositol-1D-myo-inositol 2,3,4,6-tetrakisphosphate + ADP (EC 2.7.4.24; RXN-10979)
   no enzyme is linked to this step in the database
4. ATP + phytate => ADP + 1D-myo-inositol 1-diphosphate 2,3,4,5,6-pentakisphosphate (EC 2.7.4.24; RXN-10972)
   enzyme: inositol hexakisphosphate 1-kinase, encoded by ORGLA04G0281900, ORGLA03G0286000, ORGLA01G0269800
   follows step 1
5. 1D-myo-inositol 1-diphosphate 2,3,4,5,6-pentakisphosphate + ATP => 1D-myo-inositol 1,5-bis(diphosphate) 2,3,4,6-tetrakisphosphate + ADP (EC 2.7.4.21, 2.7.4.24; RXN-10974)
   enzyme: 1-diphosphoinositol pentakisphosphate 5-kinase, encoded by ORGLA04G0281900, ORGLA03G0286000, ORGLA01G0269800
6. ATP + phytate + H+ => ADP + 1D-myo-inositol 3-diphosphate 1,2,4,5,6-pentakisphosphate (EC 2.7.4; RXN-10971)
   no enzyme is linked to this step in the database
   follows step 1
7. 1D-myo-inositol 3-diphosphate 1,2,4,5,6-pentakisphosphate + ATP => 3,5-bisdiphosphoinositol-1D-myo-inositol 2,3,4,6-tetrakisphosphate + ADP + H+ (EC 2.7.4.24; RXN-10973)
   no enzyme is linked to this step in the database
8. 1D-myoinositol 5-diphosphate 1,2,3,4,6-pentakisphosphate + ATP => 1D-myo-inositol 1,5-bis(diphosphate) 2,3,4,6-tetrakisphosphate + ADP (EC 2.7.4.24; 2.7.4.24-RXN)
   enzyme: 5-diphosphoinositol-pentakisphosphate 1-kinase, encoded by ORGLA04G0281900, ORGLA03G0286000, ORGLA01G0269800
   follows step 2
9. ATP + D-myo-inositol 1,3,4,5,6-pentakisphosphate => a diphospho-1D-myo-inositol tetrakisphosphate + ADP (EC 2.7.1; RXN-4941)
   no enzyme is linked to this step in the database

Genes (4): ORGLA04G0246000, ORGLA04G0281900, ORGLA03G0286000, ORGLA01G0269800
